Glycine biosynthesis in Microvirga lotononidis

Class: Amino-acid biosynthesis. Proteins placed by automatic annotation (unreviewed entries).

Sub-pathway: glycine from L-serine
Step 1 of 1: glycine hydroxymethyltransferase (EC 2.1.2.1). Genes: glyA (MicloDRAFT_00021140, I4Z091)
  (6R)-5,10-methylene-5,6,7,8-tetrahydrofolate + glycine + H2O = (6S)-5,6,7,8-tetrahydrofolate + L-serine [RHEA:15481]
